superpathway of tetrahydrofolate biosynthesis

Organism: Solanum lycopersicum
Source: TomatoCyc table of 20230103 (computationally predicted pathway/genome database)

Steps:
[4-aminobenzoate biosynthesis I]
1. chorismate + L-glutamine => 4-amino-4-deoxychorismate + L-glutamate (EC 2.6.1.85; PABASYN-RXN)
   enzyme: aminodeoxychorismate synthase, encoded by ADCS
   enzyme: 4-amino-4-deoxychorismate synthase, encoded by Solyc04g049360.3
2. 4-amino-4-deoxychorismate => H+ + 4-aminobenzoate + pyruvate (EC 4.1.3.38; ADCLY-RXN)
   enzyme: aminodeoxychorismate lyase, encoded by ADCL, Solyc04g049890.4, Solyc07g062810.4, Solyc11g071280.2
[6-hydroxymethyl-dihydropterin diphosphate biosynthesis I]
3. GTP + H2O => H+ + formate + 7,8-dihydroneopterin 3'-triphosphate (EC 3.5.4.16; GTP-CYCLOHYDRO-I-RXN)
   enzyme: GTP cyclohydrolase, encoded by AY069920
   enzyme: GTP cyclohydrolase I, encoded by Solyc06g083230.3
4. 7,8-dihydroneopterin 3'-triphosphate + H2O => H+ + 7,8-dihydroneopterin 3'-phosphate + diphosphate (EC 3.6.1.67; H2NEOPTERINP3PYROPHOSPHOHYDRO-RXN)
   enzyme: dihydroneopterin triphosphate diphosphatase, encoded by Solyc03g043860.2, Solyc03g150121.1, Solyc05g010015.1
5. 7,8-dihydroneopterin 3'-phosphate + H2O => D-erythro-7,8-dihydroneopterin + phosphate (EC 3.6.1; DIHYDRONEOPTERIN-MONO-P-DEPHOS-RXN)
   no enzyme is linked to this step in the database
6. D-erythro-7,8-dihydroneopterin => glycolaldehyde + 6-(hydroxymethyl)-7,8-dihydropterin (EC 4.1.2.25; H2NEOPTERINALDOL-RXN)
   enzyme: dihydroneopterin aldolase, encoded by AY422466, Solyc10g079830.3
7. 6-(hydroxymethyl)-7,8-dihydropterin + ATP => H+ + (7,8-dihydropterin-6-yl)methyl diphosphate + AMP (EC 2.7.6.3; H2PTERIDINEPYROPHOSPHOKIN-RXN)
   enzyme: 2-amino-4-hydroxy-6-hydroxymethyldihydropteridine diphosphokinase, encoded by Solyc05g012090.4
[tetrahydrofolate biosynthesis I]
8. (7,8-dihydropterin-6-yl)methyl diphosphate + 4-aminobenzoate => 7,8-dihydropteroate + diphosphate (EC 2.5.1.15; H2PTEROATESYNTH-RXN)
   enzyme: dihydropteroate synthase, encoded by Solyc05g012090.4
9. L-glutamate + 7,8-dihydropteroate + ATP => H+ + 7,8-dihydrofolate monoglutamate + phosphate + ADP (EC 6.3.2.12; DIHYDROFOLATESYNTH-RXN)
   enzyme: dihydrofolate synthetase, encoded by Solyc06g051900.3
10. a 7,8-dihydrofolate + NADPH + H+ => a tetrahydrofolate + NADP+ (EC 1.5.1.3; DIHYDROFOLATEREDUCT-RXN)
   enzyme: dihydrofolate reductase, encoded by Solyc01g109830.3, Solyc06g060570.3

Genes (17): ADCS, Solyc04g049360, ADCL, Solyc04g049890, Solyc07g062810, Solyc11g071280, AY069920, GCH1, Solyc03g043860, Solyc03g150121, Solyc05g010015, AY422466, Solyc10g079830, Solyc05g012090, Solyc06g051900, Solyc01g109830, Solyc06g060570

Identifier: PWY-6612
Synonyms: folic acid biosynthesis; folate biosynthesis; THF biosynthesis
Pathway class: Folate Biosynthesis
Sub-pathways: 4-aminobenzoate biosynthesis I; 6-hydroxymethyl-dihydropterin diphosphate biosynthesis I; tetrahydrofolate biosynthesis I
Linked pathways: chorismate -> chorismate biosynthesis I
Evidence in the reference record: computational

Summary (from the reference record of this pathway):
General Background Tetrahydrofolate (vitamin B9) and its derivatives, commonly termed folates, are essential cofactors that facilitate the transfer of one-carbon units from donor molecules into important biosynthetic pathways leading to methionine, purine, and pyrimidine biosynthesis. Folates also mediate the interconversion of serine and glycine, play a role in histidine catabolism [PMID 11001804], and in plants are also involved in photorespiration, amino acid metabolism and chloroplastic protein biosynthesis [PMID 11960743] [PMID 12644692]. Folates are abundant in green leaves, and folic acid was initially isolated from a large amount (four tons) of spinach leaves. The name folate is derived from the Latin folium (leaf) [PMID 3067148]. Folates are modified by the addition of glutamate moieties conjugated one to another via a series of γ-glutamyl links to form an oligo-γ-glutamyl tail. The polyglutamylated forms are usually preferred by the enzymes that use folates since the turnover rate of those compounds is markedly increased [PMID 9190084]. In addition, in eukaryotic cells the glutamylated forms of folate facilitate the retention of the vitamin within the cell and its subcellular compartments [PMID 1916088]. The product of this pathway, tetrahydropteroyl mono-L-glutamate (tetrahydropteroylmonoglutamate, H4PteGlu1, THF), is merely the parent structure of this large family of coenzymes. Members of the family differ in the oxidation state of the pteridine ring, the character of the one-carbon substituent at the N5 and N10 positions (see folate transformations I), and the number of conjugated glutamate residues (see folate polyglutamylation). About This Pathway This pathway for the de novo biosynthesis of folates is found in bacteria, fungi, and plants. Folates are tripartite molecules and are made up of a pterin, 4-aminobenzoate and L-glutamate moieties. The first two are synthesized from GTP and chorismate, respectively. The first committed step catalyzed by GTP cyclohydrolase I converts GTP into 7,8-dihydroneopterin 3'-triphosphate. The triphosphate motif is removed by a still unknown process, and the resulting 7,8-dihydroneopterin is converted to 6-(hydroxymethyl)-7,8-dihydropterin by dihydroneopterin aldolase (FolB). The consecutive action of the FolK, FolP, FolC, and FolA enzymes finally produces the final product, tetrahydropteroyl mono-L-glutamate [PMID 12039964]. In plants the pterin moiety is formed from GTP in the cytosol, which couples to pABA (synthesized in plastids) in mitochondria followed by subsequent glutamylation and reduction steps which may take place in cytosol, mitochondria and plastids [PMID 11960743, 11752472]. The recent discovery that folylpolyglutamate synthases are present in cytosol, mitochondria and plastids with each of them encoded by a different gene in Arabidopsis thaliana [PMID 11752472] points to the fact that at least parts of the pathway can be carried out independently in those compartments. In addition to the de novo pathway, many organisms also possess a salvage pathway that is used to re-synthesize tetrahydrofolate from breakdown products of folates in the cell, such as 5 or 10-formyl-tetrahydrofolate. About Folates In Animals While plants and many microorganisms can synthesize folate coenzymes by the de novo synthesis pathway, vertebrates are absolutely dependent on nutritional sources, making folate a vitamin. Food folates exist mainly as N5-methyl-tetrahydrofolate (N5-methyl-H4PteGlun) and N10-formyl-tetrahydrofolate (N10-formyl-H4PteGlun) [PMID 405403]. Polyglutamyl folates are hydrolyzed to folylmonoglutamates by γ-glutamyl hydrolase, and metabolized within the enterocyte into 5-methyl-H4PteGlu1. This monoglutamyl folate coenzyme is the plasma form of the vitamin [PMID 13906633, 2736319], and is transported to peripheral tissues where it is demethylated by the vitamin B12-dependent folylpolyglutamate γ-glutamyl hydrolase to monoglutamyl tetrahydrofolate (H4PteGlu1). Insufficient supply of the vitamin in vertebrates leads to anemia in adults, and has been shown to cause neural tube malformation in human embryos [PMID 11744531]. In addition, folate defficiency has been linked to a number of other birth defects, several types of cancer, dementia, affective disorders, Down's syndrom, and serious conditions affecting pregnancy outcome (for a review, see [PMID 11001804]).
